Mtcl1
Organism: Rattus norvegicus (translated from human by orthology)
Evidence: text mining, prediction, high-throughput screens or automatic expansion of pathway diagrams; not curated as such by hand
Identifier: A0A8I6AVZ7

Text-mined or predicted regulation:
Transcription factors without a cited paper, each regulates transcription of Mtcl1: A0A8I5ZMQ8, Egr1, Esr1, Ets1, Fos, Foxa1, Gata2, Gata3, Hnf4a, Mitf, Runx1, Spi1 [PAZAR, DoRothEA confidence D]; A0A8I6AMA1 [HOCOMOCO, ReMap, DoRothEA confidence C]; A6IHU9 [HOCOMOCO, JASPAR, PAZAR, DoRothEA confidence C]; Mafg, Myod1, Runx2, Tead2, Tead4, Tp53, Twist1, Znf750 [ReMap, DoRothEA confidence D]; Tfap2c, Zfp263 [PAZAR, ReMap, DoRothEA confidence B]; Thap1 [JASPAR, ReMap, DoRothEA confidence C]